Pyruvate oxidation in Loktanella salsilacus 1A07899

Genome GCF_024206795.1 (Alphaproteobacteria); 5 of 10 orthologous groups present.

- AcoB, Pyruvate/2-oxoglutarate/acetoin dehydrogenase complex, dehydrogenase (E1) component, beta subunit (COG0022; EC 1.2.4.1): KBW81_RS08825 (WP_254246916.1, 459 aa)
  N(6)-[(R)-lipoyl]-L-lysyl-[protein] + pyruvate + H(+) = N(6)-[(R)-S(8)-acetyldihydrolipoyl]-L-lysyl-[protein] + CO2
- AceF, Pyruvate/2-oxoglutarate dehydrogenase complex, dihydrolipoamide acyltransferase (E2) component (COG0508; EC 2.3.1.12): KBW81_RS01370 (WP_254248060.1, 416 aa), KBW81_RS08830 (WP_090187577.1, 445 aa)
  N(6)-[(R)-dihydrolipoyl]-L-lysyl-[protein] + acetyl-CoA = N(6)-[(R)-S(8)-acetyldihydrolipoyl]-L-lysyl-[protein] + CoA
- PorG, Pyruvate:ferredoxin oxidoreductase or related 2-oxoacid:ferredoxin oxidoreductase, gamma subunit (COG1014; EC 1.2.7.1): KBW81_RS06105 (WP_254248686.1, 1136 aa)
  2 oxidized [2Fe-2S]-[ferredoxin] + pyruvate + CoA = 2 reduced [2Fe-2S]-[ferredoxin] + acetyl-CoA + CO2 + H(+)
- AcoA, TPP-dependent pyruvate or acetoin dehydrogenase subunit alpha (COG1071; EC 1.2.4.1): KBW81_RS08820 (WP_090187582.1, 341 aa)
  N(6)-[(R)-lipoyl]-L-lysyl-[protein] + pyruvate + H(+) = N(6)-[(R)-S(8)-acetyldihydrolipoyl]-L-lysyl-[protein] + CO2
- AceE, Pyruvate dehydrogenase complex, dehydrogenase (E1) component (COG2609; EC 1.2.4.1): KBW81_RS18635 (WP_254249249.1, 784 aa)
  N(6)-[(R)-lipoyl]-L-lysyl-[protein] + pyruvate + H(+) = N(6)-[(R)-S(8)-acetyldihydrolipoyl]-L-lysyl-[protein] + CO2
Not found in this genome: PorA (COG0674), PorB (COG1013), PorD (COG1144), PflD (COG1882), PDC1 (COG3961)
